AGORA2 Lachnospiraceae nov ERR2221389: Pyruvate metabolism
Organism: Lachnospiraceae nov ERR2221389
16 reactions and 38 genes.
Reactions are grouped by the subsystem they have in other AGORA2 strains.

- Aminoacetaldehyde + H2O + NAD+ <=> Glycine + 2 H+ + NADH in the cytoplasm. aldehyde dehydrogenase (aminoacetaldehyde, nad[c]) (EC 1.2.1.3), encoded by ERR2221389.contigs.RAST.CDS.2286 or ERR2221389.contigs.RAST.CDS.4339. MetaNetX MNXR27865.
- D-Glyceraldehyde + H+ + NADH <=> Glycerol + NAD+ in the cytoplasm. alcohol dehydrogenase (glycerol) (EC 1.1.1.1), encoded by ERR2221389.contigs.RAST.CDS.2303 or ERR2221389.contigs.RAST.CDS.970 or ERR2221389.contigs.RAST.CDS.867 or ERR2221389.contigs.RAST.CDS.806. MetaNetX MNXR68334.
- butanol + NAD+ <=> Butanal + H+ + NADH in the cytoplasm. alcohol dehydrogenase (butanol) (EC 1.1.1.-), encoded by unknown gene and (ERR2221389.contigs.RAST.CDS.624 or ERR2221389.contigs.RAST.CDS.2893). MetaNetX MNXR15352.
- H2O + (R)-S-lactoylglutathionate(1-) => Reduced glutathione + H+ + D-lactate in the cytoplasm. Hydroxyacylglutathione Hydrolase (EC 3.1.2.6), encoded by ERR2221389.contigs.RAST.CDS.5008 or ERR2221389.contigs.RAST.CDS.1272 or ERR2221389.contigs.RAST.CDS.83. Rhea 25248; KEGG R01736; MetaNetX MNXR100353.
- H2O + (S)-lactaldehyde + NAD+ => 2 H+ + L-lactate + NADH in the cytoplasm. Lactaldehyde Dehydrogenase (EC 1.2.1.22), encoded by ERR2221389.contigs.RAST.CDS.3604. Rhea 14280; KEGG R01446; MetaNetX MNXR101018.
- 2 Ferricytochrome c + L-lactate => 2 Ferrocytochrome C + 2 H+ + Pyruvate in the cytoplasm. L-Lactate dehydrogenase, irreversible, encoded by ERR2221389.contigs.RAST.CDS.5395 or ERR2221389.contigs.RAST.CDS.4225.
- CoA + Pyruvate => Acetyl-CoA + Formate in the cytoplasm. pyruvate formate lyase (EC 2.3.1.54), encoded by ERR2221389.contigs.RAST.CDS.4222 or ERR2221389.contigs.RAST.CDS.4197 or ERR2221389.contigs.RAST.CDS.3153 or ERR2221389.contigs.RAST.CDS.695 or ERR2221389.contigs.RAST.CDS.569 or ERR2221389.contigs.RAST.CDS.4223 or ERR2221389.contigs.RAST.CDS.3154 or ERR2221389.contigs.RAST.CDS.696 or ERR2221389.contigs.RAST.CDS.568 or ERR2221389.contigs.RAST.CDS.4198. MetaNetX MNXR4175.
- Acetyl-CoA + Carboxybiotin-carboxyl-carrier protein => Holocarboxylase (biotin covalent bound to Lys residue of apoC) + Malonyl-CoA in the cytoplasm. Acetyl-CoA:carbon-dioxide ligase (ADP-forming) (EC 6.4.1.2), encoded by (ERR2221389.contigs.RAST.CDS.2746 or ERR2221389.contigs.RAST.CDS.458) and (ERR2221389.contigs.RAST.CDS.458 or ERR2221389.contigs.RAST.CDS.2745). MetaNetX MNXR48676.
- Acetyl-CoA + CO2 + Reduced ferredoxin <=> CoA + Oxidized ferredoxin + H+ + Pyruvate in the cytoplasm. Pyruvate-flavodoxin oxidoreductase (EC 1.2.7.-) (EC 1.2.7.1), encoded by ERR2221389.contigs.RAST.CDS.3263 or ERR2221389.contigs.RAST.CDS.3264 or ERR2221389.contigs.RAST.CDS.3264 or ERR2221389.contigs.RAST.CDS.3263 or ERR2221389.contigs.RAST.CDS.1945. MetaNetX MNXR84837.
- Acetyl-CoA + phosphate <=> Acetyl phosphate + CoA in the cytoplasm. phosphotransacetylase (EC 2.3.1.8), encoded by ERR2221389.contigs.RAST.CDS.2509 or ERR2221389.contigs.RAST.CDS.3324 or ERR2221389.contigs.RAST.CDS.1351. MetaNetX MNXR4502.
- Acetate + ATP <=> Acetyl phosphate + ADP in the cytoplasm. acetate kinase (EC 2.7.2.1), encoded by ERR2221389.contigs.RAST.CDS.3820 or ERR2221389.contigs.RAST.CDS.2512. MetaNetX MNXR390.
- Acetyl phosphate + H2O => Acetate + H+ + phosphate in the cytoplasm. acylphosphatase (2) (EC 3.6.1.7), encoded by ERR2221389.contigs.RAST.CDS.4670. MetaNetX MNXR461.
- L-lactate + Ubiquinone-8 => Pyruvate + Ubiquinol-8 in the cytoplasm. L-Lactate dehydrogenase (ubiquinone) (EC 1.1.2.3), encoded by ERR2221389.contigs.RAST.CDS.5395 or ERR2221389.contigs.RAST.CDS.4225. MetaNetX MNXR55668.
- L-lactate + Menaquinone 8 => Menaquinol 8 + Pyruvate in the cytoplasm. L-Lactate dehydrogenase (menaquinone) (EC 1.1.2.3), encoded by ERR2221389.contigs.RAST.CDS.4225 or ERR2221389.contigs.RAST.CDS.5395. MetaNetX MNXR69304.
- L-malate + NADP+ => CO2 + NADPH + Pyruvate in the cytoplasm. Malic Enzyme (NADP) (EC 1.1.1.40), encoded by ERR2221389.contigs.RAST.CDS.2325. Rhea 18256; KEGG R00216; MetaNetX MNXR101443.
- Dihydroxyacetone phosphate => methylglyoxal + phosphate in the cytoplasm. Methylglyoxal Synthase (EC 4.2.3.3), encoded by ERR2221389.contigs.RAST.CDS.1715. Rhea 17940; KEGG R01016; MetaNetX MNXR101551.